A KEGG organism pathway
Organism: Lacrimispora sinapis (Prokaryotes > Bacteria > Clostridia > Lacrimispora)
The steps and any description are KEGG's general ones. This genome's genes are matched to them by orthology.
Only part of this genome's gene assignments is listed here.

## Reactions
Benzoyl phosphate => Benzoate. Benzoyl phosphate + H2O <=> Benzoate + Orthophosphate (R01421, EC 3.6.1.7). Catalysed by acylphosphatase: VIG27_08075.
Phenol => 4-Hydroxybenzoate. 4-Hydroxybenzoate <=> Phenol + CO2 (R01238, EC 4.1.1.61). Catalysed by vanillate/4-hydroxybenzoate decarboxylase subunit D: VIG27_08745.

The pathway described above: Aminobenzoate degradation - Lacrimispora sinapis
KEGG pathway lsia00627
Class: Metabolism > Xenobiotics biodegradation and metabolism
